ICAM2
Organism: Canis lupus familiaris

Receptors in cell-cell communication lists:
- CD209: listed by ConnectomeDB2025; inferred from the human pair; PMID 11017109
- ITGAL: listed by ConnectomeDB2025; inferred from the human pair; PMID 11353828, 15023143, 15728350
- ITGAM: listed by ConnectomeDB2025; inferred from the human pair; PMID 10352278
- ITGB2: listed by ConnectomeDB2025; inferred from the human pair; PMID 11353828, 15728350, 9786897